3',5'-cyclic AMP degradation in Scaptodrosophila lebanonensis

Class: Purine metabolism. Proteins placed by automatic annotation (unreviewed entries).

Other members. Genes: LOC115633988 (A0A6J2UFZ7)
